One subsystem of EMBL GEMs Aliivibrio wodanis, a genome-scale metabolic model of Aliivibrio wodanis: 3 reactions and 3 genes.
The model file names no subsystems; reactions are grouped by the subsystem or pathway that their identifiers have in BiGG, VMH, KEGG or MetaCyc, so a group may be only a fragment of its pathway.

1. Fatty acid  CoA ligase  hexadecanoate, EC 6.2.1.3
   ATP + CoA + Hexadecanoate (n-C16:0) => AMP + Palmitoyl-CoA (n-C16:0CoA) + Diphosphate  (cytosol)
   Genes: AWOD_RS01715 or AWOD_RS01750 or AWOD_RS02645

2. Fatty acid  CoA ligase  hexadecenoate
   ATP + CoA + Hexadecenoate (n-C16:1) => AMP + Hexadecenoyl-CoA (n-C16:1CoA) + Diphosphate  (cytosol)
   Genes: AWOD_RS01750

3. Fatty acid  CoA ligase  octadecenoate
   ATP + CoA + Octadecenoate (n-C18:1) => AMP + Octadecenoyl-CoA (n-C18:1CoA) + Diphosphate  (cytosol)
   Genes: AWOD_RS01750

Subsystem: Fatty acid activation